Two-component system - Avibacterium volantium
KEGG pathway avt02020
Organism: Avibacterium volantium (Prokaryotes > Bacteria > other Gammaproteobacteria > Avibacterium)
Projected from a reference pathway through KEGG orthologs, so not all of it need apply to this organism.
Class: Environmental Information Processing > Signal transduction

Two-component signal transduction systems enable bacteria to sense, respond, and adapt to changes in their environment or in their intracellular state. Each two-component system consists of a sensor protein-histidine kinase (HK) and a response regulator (RR). In the prototypical two-component pathway, the sensor HK phosphorylates its own conserved His residue in response to a signal(s) in the environment. Subsequently, the phosphoryl group of HK is transferred onto a specific Asp residue on the RR. The activated RR can then effect changes in cellular physiology, often by regulating gene expression. Two-component pathways thus often enable cells to sense and respond to stimuli by inducing changes in transcription.

Interactions and regulation (reference wiring, genes placed by orthology):
Nitrate/Nitrite is linked to narX (relation type not given).
narX activates narL by phosphorylation.
D-Glucose 6-phosphate is linked to uhpC_1/uhpC_2 (relation type not given).
uhpC_1/uhpC_2 activates degS_2.
degS_2 activates uhpA by phosphorylation.
uhpA induces expression of uhpT.
cpxA activates phoP by phosphorylation.
L-Noradrenaline/L-Adrenaline activates qseC.
qseC activates basR by phosphorylation.
Ubiquinone/Menaquinone/2-Demethylmenaquinone inhibits arcB_3.
arcB_3 activates arcA by phosphorylation.
NCTC3438_01023 [glnD] activates glnB.
L-Noradrenaline/L-Adrenaline is linked to qseC (relation type not given).

Genes:
cpxA (NCTC3438_00191): Sensor protein CpxA [K07640; EC 2.7.13.3]
phoP (NCTC3438_00192): Alkaline phosphatase synthesis transcriptional regulatory protein phoP [K07662]
qseC (NCTC3438_01117): Sensor protein qseC [K07645; EC 2.7.13.3]
basR (NCTC3438_01116): Transcriptional regulatory protein BasR [K07666]
arcB_3 (NCTC3438_01994): Aerobic respiration control sensor protein ArcB [K07648; EC 2.7.13.3]
arcA (NCTC3438_01084): Dye resistance protein [K07773]
dnaA (NCTC3438_00001): Chromosomal replication initiator protein DnaA [K02313]
dcuB_2 (NCTC3438_02116): Anaerobic C4-dicarboxylate transporter DcuB [K07792]
dcuB_1 (NCTC3438_00554): Anaerobic C4-dicarboxylate transporter DcuB [K07792]
maeA (NCTC3438_01175): Probable NAD-dependent malic enzyme 2 [K00027; EC 1.1.1.38]
narX (NCTC3438_00227): Nitrate/nitrite sensor protein narX [K07674; EC 2.7.13.3]
narL (NCTC3438_00190): Nitrate/nitrite response regulator protein narL [K07685]
frdA (NCTC3438_01848): Fumarate reductase flavoprotein subunit [K00244; EC 1.3.5.1]
frdB (NCTC3438_01849): Fumarate reductase iron-sulfur subunit [K00245; EC 1.3.5.1]
frdC (NCTC3438_01850): Fumarate reductase 15 kDa hydrophobic protein [K00246]
frdD (NCTC3438_01851): Fumarate reductase 13 kDa hydrophobic protein [K00247]
uhpC_1 (NCTC3438_00352): Regulatory protein uhpC [K07783]
uhpC_2 (NCTC3438_01835): Regulatory protein uhpC [K07783]
degS_2 (NCTC3438_01834): Sensor protein degS [K07675; EC 2.7.13.3]
uhpA (NCTC3438_01833): Transcriptional regulatory protein uhpA [K07686]
uhpT (NCTC3438_01832): Hexose phosphate transport protein [K07784]
csrA (NCTC3438_00320): Carbon storage regulator [K03563]
NCTC3438_01023: PII uridylyl-transferase [K00990; EC 2.7.7.59]
glnB (NCTC3438_00898): Nitrogen regulatory protein P-II 1 [K04751]
glnA (NCTC3438_02016): Glutamine synthetase [K01915; EC 6.3.1.2]
dctP (NCTC3438_00708): C4-dicarboxylate-binding periplasmic protein precursor [K11688]
siaT_1 (NCTC3438_00710): Neu5Ac permease [K11690]
crp (NCTC3438_00717): cAMP regulatory protein [K10914]
cydA (NCTC3438_02091): Cytochrome d ubiquinol oxidase subunit 1 [K00425; EC 7.1.1.7]
cydB (NCTC3438_02090): Cytochrome d ubiquinol oxidase subunit 2 [K00426; EC 7.1.1.7]
yfkJ (NCTC3438_00006): Low molecular weight protein-tyrosine-phosphatase yfkJ [K25307; EC 3.1.3.48]
